# hormone metabolism > brassinosteroid > synthesis-degradation > sterols > FACKEL

Organism: Eucalyptus grandis
Source: MapMan bin assignment (MapMan 3, Phytozome 201)

Genes assigned to this bin (2):
- LOC104443743 (delta(14)-sterol reductase)
- XM_030639786.1

Identifier: 17.3.1.2.4
Parent bin: hormone metabolism > brassinosteroid > synthesis-degradation > sterols
